Pantothenate and CoA biosynthesis in Xanthomonas phaseoli pv. manihotis str. CIO151
Subsystem of Xam_Biomass&Xanthan(completed_feb21)_model (davidoctaviobotero/Xpm_metabolic_model), a genome-scale metabolic model of Xanthomonas phaseoli pv. manihotis str. CIO151. It holds 3 reactions and 6 genes.
The model file names no subsystems; reactions are grouped by the subsystem or pathway that their identifiers have in BiGG, VMH, KEGG or MetaCyc, so a group may be only a fragment of its pathway.

1. 2-dehydropantoate formaldehyde-lyase (3-methyl-2-oxobutanoate-forming), EC 2.1.2.11, 4.1.2.12
   3-Methyl-2-oxobutanoate + Formaldehyde <-> 2-Dehydropantoate  (cytosol)
   Genes: 1185660.4.peg.495

2. Aldehyde dehydrogenase  3 aminopropanal  NAD, EC 1.2.1, 1.2.1.19, 1.2.1.3
   Beta-Alanine + 2 H+ + Nicotinamide adenine dinucleotide - reduced <-> 3 Aminopropanal C3H8NO + H2O + Nicotinamide adenine dinucleotide  (cytosol)
   Genes: 1185660.4.peg.4080 or 1185660.4.peg.911 or 1185660.4.peg.4079 or 1185660.4.peg.4081

3. 2,3-Dihydroxy-3-methylbutanoate:NADP+ oxidoreductase (isomerizing), chloroplast, EC 1.1.1.383, 1.1.1.86
   (S)-2-Acetolactate + H+ + Nicotinamide adenine dinucleotide phosphate - reduced <-> (R)-2,3-Dihydroxy-3-methylbutanoate + Nicotinamide adenine dinucleotide phosphate  (cytosol)
   Genes: 1185660.4.peg.3280 or 1185660.4.peg.3280

Genes: 1185660.4.peg.495, 1185660.4.peg.4080, 1185660.4.peg.911, 1185660.4.peg.4079, 1185660.4.peg.4081, 1185660.4.peg.3280